RNA biosynthesis > RNA polymerase II-dependent transcription > pre-initiation complex > TFIIe basal transcription factor complex > beta subunit
Cyanidioschyzon merolae, MapMan bin assignment (Mercator4 X4, Ensembl Plants 39)

Identifier: 15.3.2.4.2
Parent bin: RNA biosynthesis > RNA polymerase II-dependent transcription > pre-initiation complex > TFIIe basal transcription factor complex

Genes assigned to this bin (1):
- CYME_CML130C (similar to transcription initiation factor TFIIE beta subunit)
